acetoin degradation

Organism: Streptococcus pneumoniae TIGR4
Source: SPNE170187Cyc 17.0 (computationally predicted pathway/genome database)

Reaction steps:
1. acetoin + coenzyme A + NAD+ => acetaldehyde + acetyl-CoA + NADH + H+ (EC 2.3.1.190; RXN-9718)
   enzyme: acetoin dehydrogenase, E1 component subunit alpha, encoded by SP_1164; located in cytoplasm
   enzyme: acetoin dehydrogenase, E1 component subunit beta, encoded by SP_1163; located in cytoplasm
2. acetaldehyde + NADH + H+ <=> ethanol + NAD+ (EC 1.1.1.1; ALCOHOL-DEHYDROG-RXN)
   enzyme: bifunctional acetaldehyde-CoA/alcohol dehydrogenase, encoded by SP_2026; located in cytoplasm
   enzyme: alcohol dehydrogenase, encoded by SP_0285; located in cytoplasm

Genes (7): SP_1164, SP_1163, SP_2026, SP_0285, SP_1270, SP_1855, SP_2055

Identifier: PWY-6028
Pathway class: Carbohydrates Degradation
Linked pathways: acetyl-CoA -> acetate formation from acetyl-CoA I
Evidence: computational
